Sulfate assimilation in Pseudomassariella vexata

Class: Sulfur metabolism. Proteins placed by automatic annotation (unreviewed entries).

Member: sulfate adenylyltransferase (EC 2.7.7.4); adenylyl-sulfate kinase (EC 2.7.1.25). Genes: MET3 (BCR38DRAFT_441790, A0A1Y2DMW9)
  sulfate + ATP + H(+) = adenosine 5'-phosphosulfate + diphosphate [RHEA:18133]
  adenosine 5'-phosphosulfate + ATP = 3'-phosphoadenylyl sulfate + ADP + H(+) [RHEA:24152]
